# RNA degradation - Nocardioides faecalis
KEGG pathway nfc03018
Organism: Nocardioides faecalis (Prokaryotes > Bacteria > Actinomycetota > Nocardioides)
Genes are placed on KEGG's reference pathway by orthology. The organism may not use every step.
Class: Genetic Information Processing > Folding, sorting and degradation

The correct processing, quality control and turnover of cellular RNA molecules are critical to many aspects in the expression of genetic information. In eukaryotes, two major pathways of mRNA decay exist and both pathways are initiated by poly(A) shortening of the mRNA. In the 5' to 3' pathway, this is followed by decapping which then permits the 5' to 3' exonucleolytic degradation of transcripts. In the 3' to 5' pathway, the exosome, a large multisubunit complex, plays a key role. The exosome exists in archaeal cells, too. In bacteria, endoribonuclease E, a key enzyme involved in RNA decay and processing, organizes a protein complex called degradosome. RNase E or R interacts with the phosphate-dependent exoribonuclease polynucleotide phosphorylase, DEAD-box helicases, and additional factors in the RNA-degrading complex.

Genes:
KG111_04370: Rne/Rng family ribonuclease [K08300; EC 3.1.26.12]
eno (KG111_12675): phosphopyruvate hydratase [K01689; EC 4.2.1.11]
KG111_11290: polyribonucleotide nucleotidyltransferase [K00962; EC 2.7.7.8]
KG111_17505: DEAD/DEAH box helicase [K05592; EC 5.6.2.7]
KG111_17435: RecQ family ATP-dependent DNA helicase [K03654; EC 5.6.2.4]
rho (KG111_11570): transcription termination factor Rho [K03628]
KG111_06930: ribonuclease J [K12574; EC 3.1.-.-]
KG111_07360: ribonuclease J [K12574; EC 3.1.-.-]
KG111_07870: Hsp70 family protein [K04043]
dnaK (KG111_16365): molecular chaperone DnaK [K04043]
groL (KG111_03555): chaperonin GroEL [K04077; EC 5.6.1.7]
groL (KG111_14735): chaperonin GroEL [K04077; EC 5.6.1.7]
KG111_15765: RNA degradosome polyphosphate kinase [K00937; EC 2.7.4.1]
KG111_18025: CCA tRNA nucleotidyltransferase [K00970; EC 2.7.7.19]
